XMP biosynthesis via salvage pathway in Thomasclavelia cocleata

Class: Purine metabolism. Proteins placed by automatic annotation (unreviewed entries).

Sub-pathway: XMP from xanthine
Step 1 of 1: xanthine phosphoribosyltransferase (EC 2.4.2.22). Genes: xpt (SAMN04489758_101238, A0A1I0BT24)
  XMP + diphosphate = xanthine + 5-phospho-alpha-D-ribose 1-diphosphate [RHEA:10800]
